EMBL GEMs Legionella lansingensis DSM 19556 ATCC 49751: Fatty acid activation
Organism: Legionella lansingensis DSM 19556 ATCC 49751
3 reactions and 2 genes.
The model file names no subsystems; reactions are grouped by the subsystem or pathway that their identifiers have in BiGG, VMH, KEGG or MetaCyc, so a group may be only a fragment of its pathway.

- ATP + CoA + Hexadecanoate (n-C16:0) → AMP + Palmitoyl-CoA (n-C16:0CoA) + Diphosphate in the cytosol. Fatty acid  CoA ligase  hexadecanoate (EC 6.2.1.3), encoded by WP_028372847.1 or WP_028373997.1.
- ATP + CoA + Hexadecenoate (n-C16:1) → AMP + Hexadecenoyl-CoA (n-C16:1CoA) + Diphosphate in the cytosol. Fatty acid  CoA ligase  hexadecenoate, encoded by WP_028373997.1.
- ATP + CoA + Octadecenoate (n-C18:1) → AMP + Octadecenoyl-CoA (n-C18:1CoA) + Diphosphate in the cytosol. Fatty acid  CoA ligase  octadecenoate, encoded by WP_028373997.1.

Genes: WP_028372847.1, WP_028373997.1